Organism: Rattus rattus
Source: Rat Genome Database Pathway Ontology annotations
Evidence codes: ISO sequence orthology

Genes annotated directly: ISO from SMPDB (25):
- Adra1a (adrenoceptor alpha 1A)
- Atp1a1 (ATPase Na+/K+ transporting subunit alpha 1)
- Atp1a3 (ATPase Na+/K+ transporting subunit alpha 3)
- Atp1b1 (ATPase Na+/K+ transporting subunit beta 1)
- Atp1b2 (ATPase Na+/K+ transporting subunit beta 2)
- Atp1b3 (ATPase Na+/K+ transporting subunit beta 3)
- Atp1b4 (ATPase Na+/K+ transporting family member beta 4)
- Cacna1a (calcium voltage-gated channel subunit alpha1 A)
- Cacna2d2 (calcium voltage-gated channel auxiliary subunit alpha2delta 2)
- Cacnb1 (calcium voltage-gated channel auxiliary subunit beta 1)
- Chrna4 (cholinergic receptor nicotinic alpha 4 subunit)
- Chrnb2 (cholinergic receptor nicotinic beta 2 subunit)
- Drd1 (dopamine receptor D1)
- Fxyd2 (FXYD domain containing ion transport regulator 2)
- Grin1 (glutamate ionotropic receptor NMDA type subunit 1)
- Grin2a (glutamate ionotropic receptor NMDA type subunit 2A)
- Grin3a (glutamate ionotropic receptor NMDA type subunit 3A)
- Htr1a (5-hydroxytryptamine receptor 1A)
- Kcnip2 (potassium voltage-gated channel interacting protein 2)
- Oprm1 (opioid receptor mu 1)
- Pcsk2 (proprotein convertase subtilisin/kexin type 2)
- Pomc (proopiomelanocortin)
- Scn10a (sodium voltage-gated channel alpha subunit 10)
- Scn1b (sodium voltage-gated channel beta subunit 1)
- Slc6a4 (solute carrier family 6 member 4)

Pathway: ropivacaine pharmacodynamics pathway
The pathway of ropivacaine-target interaction and of the biochemical or physiological responses to drug. The drug exerts its effects by blocking the voltage-gated sodium channels. Genetic variations can cause differences in the response of the organism to the drug.
Identifier: PW:0002249
Parent terms: is a ropivacaine drug pathway
